Protein modification > cysteine disulfide formation > chloroplast > protein disulfide isomerase (LQY1)
Beta vulgaris, MapMan bin assignment (PLAZA 5.0)

Identifier: 18.12.2.2
Parent bin: Protein modification > cysteine disulfide formation > chloroplast

Genes assigned to this bin (1):
- EL10Ac5g11627
